UDP-N-acetyl-alpha-D-glucosamine biosynthesis in Jaminaea rosea

Class: Nucleotide-sugar biosynthesis. Proteins placed by automatic annotation (unreviewed entries).

Sub-pathway: N-acetyl-alpha-D-glucosamine 1-phosphate from alpha-D-glucosamine 6-phosphate (route I)
Step 1 of 2: glucosamine-phosphate N-acetyltransferase (EC 2.3.1.4). Genes: BDZ90DRAFT_236055 (A0A316V5N5)
  D-glucosamine 6-phosphate + acetyl-CoA = N-acetyl-D-glucosamine 6-phosphate + CoA + H(+) [RHEA:10292]
Step 2 of 2: phosphoacetylglucosamine mutase (EC 5.4.2.3). Genes: BDZ90DRAFT_232423 (A0A316UQ65)
  N-acetyl-alpha-D-glucosamine 1-phosphate = N-acetyl-D-glucosamine 6-phosphate [RHEA:23804]

Sub-pathway: alpha-D-glucosamine 6-phosphate from D-fructose 6-phosphate
Step 1 of 1: glutamine--fructose-6-phosphate transaminase (isomerizing) (EC 2.6.1.16). Genes: BDZ90DRAFT_235116 (A0A316UY22)
  D-fructose 6-phosphate + L-glutamine = D-glucosamine 6-phosphate + L-glutamate [RHEA:13237]

Not placed at a step:
Other members. Genes: BDZ90DRAFT_148295 (A0A316UT36)
